# Cyanoamino acid metabolism - Flavobacterium album
KEGG pathway falb00460
Organism: Flavobacterium album (Prokaryotes > Bacteria > Bacteroidota > Flavobacterium)
The steps and any description are KEGG's general ones. This genome's genes are matched to them by orthology.
Class: Metabolism > Metabolism of other amino acids

[Reactions]
- alpha-Aminopropiononitrile => Alanine. alpha-Aminopropiononitrile + 2 H2O <=> Alanine + Ammonia (R03542, EC 3.5.5.1). Catalysed by nitrilase: HYN59_11910.
- gamma-Amino-gamma-cyanobutanoate => Glutamate. gamma-Amino-gamma-cyanobutanoate + 2 H2O <=> Glutamate + Ammonia (R01887, EC 3.5.5.1). Catalysed by nitrilase: HYN59_11910.
- L-Asparagine => L-Aspartate. L-Asparagine + H2O <=> L-Aspartate + Ammonia (R00485, EC 3.5.1.1). Catalysed by L-asparaginase: HYN59_02835; L-asparaginase / beta-aspartyl-peptidase: HYN59_16940.
- Dhurrin => (S)-4-Hydroxymandelonitrile. Dhurrin + H2O <=> (S)-4-Hydroxymandelonitrile + beta-D-Glucose (R10035, EC 3.2.1.21). Catalysed by beta-glucosidase: HYN59_08495, HYN59_11880, HYN59_16025, HYN59_16630; beta-glucosidase: HYN59_05795.
- Glycine <=> L-Serine. 5,10-Methylenetetrahydrofolate + Glycine + H2O <=> Tetrahydrofolate + L-Serine (R00945, EC 2.1.2.1). Catalysed by glycine hydroxymethyltransferase: glyA (HYN59_12975).
- Prunasin => Mandelonitrile. Prunasin + H2O <=> Mandelonitrile + D-Glucose (R02558, EC 3.2.1.21). Catalysed by beta-glucosidase: HYN59_08495, HYN59_11880, HYN59_16025, HYN59_16630; beta-glucosidase: HYN59_05795.
- Amygdalin => Prunasin. Prunasin + D-Glucose <=> Amygdalin + H2O (R02985, EC 3.2.1.21). Catalysed by beta-glucosidase: HYN59_08495, HYN59_11880, HYN59_16025, HYN59_16630; beta-glucosidase: HYN59_05795.
- Lotaustralin => (2R)-2-Hydroxy-2-methylbutanenitrile. Lotaustralin + H2O <=> (2R)-2-Hydroxy-2-methylbutanenitrile + beta-D-Glucose (R10039, EC 3.2.1.21). Catalysed by beta-glucosidase: HYN59_08495, HYN59_11880, HYN59_16025, HYN59_16630; beta-glucosidase: HYN59_05795.
- Linamarin => Acetone cyanohydrin. Linamarin + H2O <=> Acetone cyanohydrin + beta-D-Glucose (R10040, EC 3.2.1.21). Catalysed by beta-glucosidase: HYN59_08495, HYN59_11880, HYN59_16025, HYN59_16630; beta-glucosidase: HYN59_05795.
